UMP biosynthesis via de novo pathway in Paenibacillus monticola

Class: Pyrimidine metabolism. Proteins placed by automatic annotation (unreviewed entries).

Sub-pathway: (S)-dihydroorotate from bicarbonate
Step 1 of 3: carbamoyl-phosphate synthase (glutamine-hydrolyzing) (EC 6.3.5.5); glutaminase (EC 3.5.1.2). Genes: carA (GJB61_21860, A0A7X2L3T6)
  hydrogencarbonate + L-glutamine + 2 ATP + H2O = carbamoyl phosphate + L-glutamate + 2 ADP + phosphate + 2 H(+) [RHEA:18633]
  L-glutamine + H2O = L-glutamate + NH4(+) [RHEA:15889]
Step 1 of 3: carbamoyl-phosphate synthase (glutamine-hydrolyzing) (EC 6.3.5.5); carbamoyl-phosphate synthase (ammonia) (EC 6.3.4.16). Genes: carB (GJB61_21855, A0A7X2L3P3)
  hydrogencarbonate + L-glutamine + 2 ATP + H2O = carbamoyl phosphate + L-glutamate + 2 ADP + phosphate + 2 H(+) [RHEA:18633]
  hydrogencarbonate + NH4(+) + 2 ATP = carbamoyl phosphate + 2 ADP + phosphate + 2 H(+) [RHEA:18029]
Step 2 of 3: aspartate carbamoyltransferase (EC 2.1.3.2). Genes: pyrB (GJB61_21870, A0A7X2H8S5)
  carbamoyl phosphate + L-aspartate = N-carbamoyl-L-aspartate + phosphate + H(+) [RHEA:20013]
Step 3 of 3: dihydroorotase (EC 3.5.2.3). Genes: pyrC (GJB61_21865, A0A7X2H8T7)
  (S)-dihydroorotate + H2O = N-carbamoyl-L-aspartate + H(+) [RHEA:24296]

Sub-pathway: orotate from (S)-dihydroorotate (quinone route)
Step 1 of 1: dihydroorotate dehydrogenase (quinone) (EC 1.3.5.2); dihydroorotate dehydrogenase (NAD(+)) (EC 1.3.1.14). Genes: pyrD (GJB61_07160, A0A7X2L1Z5)
  (S)-dihydroorotate + a quinone = orotate + a quinol [RHEA:30187]
  (S)-dihydroorotate + NAD(+) = orotate + NADH + H(+) [RHEA:13513]

Sub-pathway: UMP from orotate
Step 1 of 2: orotate phosphoribosyltransferase (EC 2.4.2.10). Genes: pyrE (GJB61_21845, A0A7X2L374)
  orotidine 5'-phosphate + diphosphate = orotate + 5-phospho-alpha-D-ribose 1-diphosphate [RHEA:10380]
Step 2 of 2: orotidine-5'-phosphate decarboxylase (EC 4.1.1.23). Genes: pyrF (GJB61_21850, A0A7X2L3U4)
  orotidine 5'-phosphate + H(+) = UMP + CO2 [RHEA:11596]

Not placed at a step:
Member: dihydroorotate oxidase (fumarate) (EC 1.3.98.1). Genes: pyrD (GJB61_16125, A0A7X2H6K8)
  (S)-dihydroorotate + fumarate = orotate + succinate [RHEA:30059]
  (S)-dihydroorotate + A = orotate + AH2 [RHEA:18073]
